Clusters of the STRING functional association network
Organism: Nicotiana tabacum
Each line gives the genes, then the name.

LOC107772776, LOC107782835, LOC107794616, LOC107795743, LOC107801950 -> Domain of unknown function (DUF4413), and Reverse transcriptase (RNA-dependent DNA polymerase)
LOC107772336, LOC107778567, LOC107800904, LOC107816772, LOC107817022 -> Reverse transcriptase (RNA-dependent DNA polymerase)
LOC107761614, LOC107776340, LOC107777502, LOC107804848, LOC107819430, LOC107827997 -> Uncharacterized
LOC107769369, LOC107798980, LOC107806156, LOC107810299, LOC107814368 -> Uncharacterized
LOC107760940, LOC107765544, LOC107767888, LOC107770383, LOC107775568, LOC107777412, LOC107777540, LOC107782315, LOC107784608, LOC107792438, LOC107792998, LOC107792978, LOC107794586, LOC107795763, LOC107799974, LOC107800487, LOC107800509, LOC107803716, LOC107808376, LOC107813889, LOC107815384, LOC107819834, LOC107820218, LOC107820346, LOC107823881, LOC107827668, LOC107830063, orf152 -> Reverse transcriptase (RNA-dependent DNA polymerase), and DNA/RNA polymerase superfamily
LOC107760940, LOC107765544, LOC107770383, LOC107775568, LOC107777412, LOC107782315, LOC107792998, LOC107792978, LOC107794586, LOC107800487, LOC107803716, LOC107808376, LOC107813889, LOC107815384, LOC107820218, LOC107820346, LOC107827668, LOC107830063, orf152 -> Reverse transcriptase, RNA-dependent DNA polymerase, and DNA/RNA polymerase superfamily
LOC107760940, LOC107765544, LOC107770383, LOC107777412, LOC107792998, LOC107794586, LOC107800487, LOC107803716, LOC107808376, LOC107813889, LOC107820218, LOC107827668, LOC107830063, orf152 -> Mixed, incl. Reverse transcriptase, RNA-dependent DNA polymerase
LOC107770383, LOC107792998, LOC107808376, LOC107820218, orf152 -> Reverse transcriptase, RNA-dependent DNA polymerase
LOC107777412, LOC107794586, LOC107813889, LOC107827668, LOC107830063 -> Uncharacterized
LOC107767888, LOC107784608, LOC107792438, LOC107795763, LOC107819834 -> Reverse transcriptase (RNA-dependent DNA polymerase)
LOC107770473, LOC107771694, LOC107779329, LOC107786162, LOC107792505, LOC107798590, LOC107802359, LOC107804777, LOC107805972, LOC107810610, LOC107824617, LOC107825992 -> Reverse transcriptase, RNA-dependent DNA polymerase
LOC107770473, LOC107771694, LOC107786162, LOC107792505, LOC107804777, LOC107825992 -> Mixed, incl. Reverse transcriptase, RNA-dependent DNA polymerase
LOC107762143, LOC107764711, LOC107765826, LOC107793007, LOC107797902, LOC107813118, LOC107818486, LOC107826956 -> Mixed, incl. Activating signal cointegrator 1 complex subunit 2, CUE domain, and Zinc finger, C2HC5-type
LOC107765552, LOC107766598, LOC107772234, LOC107781769, LOC107788075 -> Uncharacterized
LOC107779639, LOC107790634, LOC107798417, LOC107821008, LOC107824962, LOC107828086 -> Reverse transcriptase, RNA-dependent DNA polymerase
LOC107760726, LOC107760816, LOC107767439, LOC107776307, LOC107777221, LOC107780570, LOC107788671, LOC107792471, LOC107797802, LOC107817075, LOC107817560, LOC107821916, LOC107823509 -> Mixed, incl. Reverse transcriptase, RNA-dependent DNA polymerase
LOC107760726, LOC107777221, LOC107780570, LOC107788671, LOC107792471, LOC107797802 -> Uncharacterized
LOC107759731, LOC107770132, LOC107781445, LOC107787796, LOC107817583 -> Uncharacterized
LOC107759826, LOC107763275, LOC107777008, LOC107787703, LOC107790122, LOC107796055, LOC107807012, LOC107812576, LOC107819649, LOC107820072, LOC107825227, LOC107831817 -> Mostly uncharacterized, incl. Gag-polypeptide of LTR copia-type
LOC107763275, LOC107777008, LOC107787703, LOC107796055, LOC107819649 -> Uncharacterized
LOC107761383, LOC107777631, LOC107793242, LOC107815030, LOC107831539 -> Uncharacterized
LOC107771629, LOC107791122, LOC107805268, LOC107823762, LOC107826632 -> Reverse transcriptase, RNA-dependent DNA polymerase
LOC107761837, LOC107770995, LOC107775232, LOC107779305, LOC107792119, LOC107822979 -> Uncharacterized
LOC107769514, LOC107772495, LOC107775477, LOC107776633, LOC107785423, LOC107796471, LOC107802620, LOC107803184, LOC107804140, LOC107808279, LOC107813871, LOC107814417, LOC107815698, LOC107820660, LOC107820811, LOC107822735 -> Reverse transcriptase, RNA-dependent DNA polymerase
LOC107769514, LOC107772495, LOC107776633, LOC107785423, LOC107796471, LOC107802620, LOC107803184, LOC107813871, LOC107820660, LOC107820811, LOC107822735 -> Reverse transcriptase, RNA-dependent DNA polymerase
LOC107796471, LOC107802620, LOC107803184, LOC107813871, LOC107822735 -> GAG-pre-integrase domain, and Reverse transcriptase, RNA-dependent DNA polymerase
LOC107775477, LOC107804140, LOC107808279, LOC107814417, LOC107815698 -> Reverse transcriptase, RNA-dependent DNA polymerase
LOC107761854, LOC107769645, LOC107776819, LOC107820126, LOC107821414 -> Reverse transcriptase, RNA-dependent DNA polymerase
LOC107774895, LOC107785070, LOC107807233, LOC107812598, LOC107813373, LOC107820092 -> Serine-type endopeptidase inhibitor activity, and Reverse transcriptase, RNA-dependent DNA polymerase
LOC107796848, LOC107809084, LOC107813336, LOC107814504, LOC107827541 -> Reverse transcriptase, RNA-dependent DNA polymerase
LOC107761880, LOC107766239, LOC107767038, LOC107768318, LOC107768595, LOC107771857, LOC107771880, LOC107774223, LOC107779728, LOC107785280, LOC107787828, LOC107812142, LOC107825370 -> Reverse transcriptase (RNA-dependent DNA polymerase)
LOC107761880, LOC107771857, LOC107774223, LOC107779728, LOC107787828 -> Uncharacterized
LOC107762910, LOC107791202, LOC107805818, LOC107814916, LOC107826664 -> GAG-pre-integrase domain, and Reverse transcriptase, RNA-dependent DNA polymerase
LOC107761771, LOC107769499, LOC107769994, LOC107770848, LOC107774924, LOC107804403 -> Reverse transcriptase, RNA-dependent DNA polymerase
LOC107759095, LOC107776013, LOC107790414, LOC107803798, LOC107824469 -> Regulation of myeloid cell differentiation, and Single-stranded RNA binding
LOC107786536, LOC107797435, LOC107810243, LOC107814053, LOC107815346 -> Uncharacterized
LOC107766355, LOC107775893, LOC107781347, LOC107799471, LOC107805819, LOC107808617 -> Reverse transcriptase (RNA-dependent DNA polymerase)
LOC107767473, LOC107784405, LOC107795982, LOC107818306, LOC107825595 -> Reverse transcriptase, RNA-dependent DNA polymerase
LOC107769033, LOC107777305, LOC107779078, LOC107799917, LOC107801227, LOC107804438, LOC107812337, LOC107814141 -> Mixed, incl. Gag-polypeptide of LTR copia-type, and Reverse transcriptase, RNA-dependent DNA polymerase
LOC107763394, LOC107763672, LOC107764280, LOC107770725, LOC107789500, LOC107791214, LOC107806802, LOC107831263 -> Mixed, incl. Reverse transcriptase, RNA-dependent DNA polymerase
